A KEGG organism pathway
Organism: Leptospira tipperaryensis (Prokaryotes > Bacteria > Spirochaetota > Leptospira)
Projected from a reference pathway through KEGG orthologs, so not all of it need apply to this organism.

[Reactions]
* trans-Cinnamate => cis-3-(3-Carboxyethenyl)-3,5-cyclohexadiene-1,2-diol. trans-Cinnamate + Oxygen + NADH + H+ <=> cis-3-(3-Carboxyethenyl)-3,5-cyclohexadiene-1,2-diol + NAD+ (R06783, EC 1.14.12.19). Catalysed by 3-phenylpropionate/trans-cinnamate dioxygenase ferredoxin component: A0128_15505.
* 4-Hydroxy-2-oxopentanoate => Acetaldehyde. Acetaldehyde + Pyruvate <=> 4-Hydroxy-2-oxopentanoate (R00750, EC 4.1.3.39). Catalysed by 4-hydroxy 2-oxovalerate aldolase: A0128_07455.
* 2-(1,2-Epoxy-1,2-dihydrophenyl)acetyl-CoA <=> 2-Oxepin-2(3H)-ylideneacetyl-CoA (R09837, EC 5.3.3.18). Catalysed by 2-(1,2-epoxy-1,2-dihydrophenyl)acetyl-CoA isomerase: A0128_14730.
* 3-Oxo-5,6-dehydrosuberyl-CoA => 5-Carboxy-2-pentenoyl-CoA. 3-Oxo-5,6-dehydrosuberyl-CoA + CoA <=> 5-Carboxy-2-pentenoyl-CoA + Acetyl-CoA (R09839, EC 2.3.1.223). Catalysed by 2-(1,2-epoxy-1,2-dihydrophenyl)acetyl-CoA isomerase: A0128_14730.
* Phenylpropanoate => cis-3-(Carboxy-ethyl)-3,5-cyclo-hexadiene-1,2-diol. Phenylpropanoate + Oxygen + NADH + H+ <=> cis-3-(Carboxy-ethyl)-3,5-cyclo-hexadiene-1,2-diol + NAD+ (R06782, EC 1.14.12.19). Catalysed by 3-phenylpropionate/trans-cinnamate dioxygenase ferredoxin component: A0128_15505.
* Phenylpyruvate <=> L-Phenylalanine. L-Phenylalanine + 2-Oxoglutarate <=> Phenylpyruvate + L-Glutamate (R00694, EC 2.6.1.1, 2.6.1.9). Catalysed by aspartate aminotransferase: A0128_09175; histidinol-phosphate aminotransferase: A0128_13110.
* 2-Phenylacetamide => Phenylacetic acid. 2-Phenylacetamide + H2O <=> Phenylacetic acid + Ammonia (R02540, EC 3.5.1.4). Catalysed by amidase: A0128_14215.

This pathway is Phenylalanine metabolism - Leptospira tipperaryensis.
KEGG pathway laj00360
Class: Metabolism > Amino acid metabolism
